UMP biosynthesis via salvage pathway in Lynx pardinus

Class: Pyrimidine metabolism. Proteins placed by automatic annotation (unreviewed entries).

Sub-pathway: UMP from uridine
Step 1 of 1: uridine/cytidine kinase (EC 2.7.1.48). Genes: LYPA_23C014337 (A0A485MLZ1), LYPA_23C017814 (A0A485NI05), LYPA_23C008170 (A0A485NNX2)
  uridine + ATP = UMP + ADP + H(+) [RHEA:16825]
  cytidine + ATP = CMP + ADP + H(+) [RHEA:24674]
Step 1 of 1: uridine/cytidine kinase (EC 2.7.1.48). Genes: LYPA_23C017814 (A0A485NIB6)
  cytidine + ATP = CMP + ADP + H(+) [RHEA:24674]
  uridine + ATP = UMP + ADP + H(+) [RHEA:16825]
